Lipoprotein biosynthesis (signal peptide cleavage) in Asaccharospora irregularis DSM 2635

Class: Protein modification. Proteins placed by automatic annotation (unreviewed entries).

Other members. Genes: lspA (SAMN04488530_1029, A0A1M5JT25)
